# Naaladl2
Organism: Rattus norvegicus (translated from human by orthology)
Evidence: text mining, prediction, high-throughput screens or automatic expansion of pathway diagrams; not curated as such by hand
Identifier: A0A8I6ACN8

Text-mined or predicted regulation:
A0A0G2JSI8 regulates transcription of Naaladl2 [HTRIdb, ReMap, DoRothEA confidence D; PMID 20610535]
Transcription factors without a cited paper, each regulates transcription of Naaladl2: A0A8I5ZMQ8, Ets1, Hnf4a, Runx1, Tal1 [PAZAR, DoRothEA confidence D]; A0A8I5ZMT2, A6HB98, A6HC66, A6HID6, A6IUK8, A6JXS1, A6K7B1, Arnt, Atf3, Cdx2, Fosl1, Fosl2, Foxm1, Foxp1, Grhl2, Hnf1b, Ncoa2, Ncoa3, Nfic, Nme2, Nr1h2, Nr1h3, Nr5a2, Onecut1, Pax8, Satb1, Smad3, Tcf7l2, Tfap2a, Znf750 [ReMap, DoRothEA confidence D]; A6IHU9, Fos, Gata2, Tfap2c [PAZAR, ReMap, DoRothEA confidence B]; A6IXY6, Esrra, Pgr [ARACNe-GTEx, ReMap, DoRothEA confidence C]; Cebpb, Nfatc1 [JASPAR, ReMap, DoRothEA confidence C]; Esr1 [ARACNe-GTEx, PAZAR, ReMap, DoRothEA confidence B]; Foxa1, Gata3 [ENCODE-proximal, PAZAR, ReMap, DoRothEA confidence B]; Prdm14 [HOCOMOCO, PAZAR, DoRothEA confidence C]; Sox9 [HOCOMOCO, ReMap, DoRothEA confidence C]